Organism: Halanaeroarchaeum sulfurireducens HSR2, genome GCF_001011115.1 (Euryarchaeota); 15 of 21 orthologous groups of one pathway present.

- RpsB, Ribosomal protein S2 (COG0052): HLASF_RS07030 (WP_079977808.1, 237 aa)
- RpsC, Ribosomal protein S3 (COG0092): HLASF_RS08660 (WP_050048935.1, 300 aa)
- RpsD, Ribosomal protein S4 or related protein (COG0522): HLASF_RS07080 (WP_050048654.1, 170 aa)
- RpsE, Ribosomal protein S5 (COG0098): HLASF_RS08590 (WP_050048921.1, 211 aa)
- RpsG, Ribosomal protein S7 (COG0049): HLASF_RS02540 (WP_050047832.1, 203 aa)
- RpsH, Ribosomal protein S8 (COG0096): HLASF_RS08615 (WP_050048926.1, 130 aa)
- RpsI, Ribosomal protein S9 (COG0103): HLASF_RS07050 (WP_050048649.1, 132 aa)
- RpsJ, Ribosomal protein S10 (COG0051): HLASF_RS01640 (WP_050047673.1, 102 aa), HLASF_RS03580 (WP_050048018.1, 102 aa)
- RpsK, Ribosomal protein S11 (COG0100): HLASF_RS07075 (WP_050048653.1, 127 aa)
- RpsL, Ribosomal protein S12 (COG0048): HLASF_RS02535 (WP_050047831.1, 142 aa)
- RpsM, Ribosomal protein S13 (COG0099): HLASF_RS07085 (WP_050048655.1, 172 aa)
- RpsN, Ribosomal protein S14 (COG0199): HLASF_RS08620 (WP_050048927.1, 54 aa)
- RpsO, Ribosomal protein S15P/S13E (COG0184): HLASF_RS05560 (WP_050048370.1, 154 aa)
- RpsQ, Ribosomal protein S17 (COG0186): HLASF_RS08645 (WP_050048932.1, 109 aa)
- RpsS, Ribosomal protein S19 (COG0185): HLASF_RS08670 (WP_050048937.1, 141 aa)
Not found in this genome: RpsA (COG0539), RpsF (COG0360), RpsP (COG0228), RpsR (COG0238), RpsT (COG0268), RpsU (COG0828)

Pathway or system: Ribosome 30S subunit.
